A KEGG organism pathway
Organism: Podospora pseudopauciseta (Eukaryotes > Fungi > Ascomycetes > Sordariomycetes)
Projected from a reference pathway through KEGG orthologs, so not all of it need apply to this organism.
Only part of this genome's gene assignments is listed here.

Genes:
* GPD1 (QC763_106190): glycerol-3-phosphate dehydrogenase (NAD+) [K00006; EC 1.1.1.8]
* QC763_710620: uncharacterized protein [K00026; EC 1.1.1.37]
* IDP2 (QC763_403040): isocitrate dehydrogenase [K00031; EC 1.1.1.42]
* GLR1 (QC763_306140): glutathione reductase (NADPH) [K00383; EC 1.8.1.7]
* BNA4 (QC763_512270): kynurenine 3-monooxygenase [K00486; EC 1.14.13.9]
* YAT1 (QC763_307660): carnitine O-acetyltransferase [K00624; EC 2.3.1.7]
* CAT2 (QC763_601340): carnitine O-acetyltransferase [K00624; EC 2.3.1.7]
* GET3 (QC763_210780): arsenite/tail-anchored protein-transporting ATPase [K01551; EC 7.3.2.7, 7.3.-.-]
* ACU9 (QC763_119310): malate synthase [K01638; EC 2.3.3.9]
* LYS4 (QC763_206510): homoaconitate hydratase [K01705; EC 4.2.1.36]
* STR3 (QC763_601410): cysteine-S-conjugate beta-lyase [K01760; EC 4.4.1.13]
* FAA4_1 (QC763_303390): long-chain fatty acid-CoA ligase [K01897; EC 6.2.1.3]
* FAA2 (QC763_306950): medium-chain fatty acid-CoA ligase faa2 [K01897; EC 6.2.1.3]
* FAA4_2 (QC763_406540): long-chain fatty acid-CoA ligase [K01897; EC 6.2.1.3]
* PET9 (QC763_310150): solute carrier family 25 (mitochondrial adenine nucleotide translocator), member 4/5/6/31 [K05863]
* FZO1 (QC763_706400): mitofusin 2 [K06030; EC 3.6.5.-]
* PEX2 (QC763_102750): peroxin-2 [K06664; EC 2.3.2.27, 2.3.2.36]
* RBG1 (QC763_702100): developmentally-regulated GTP-binding protein 1 [K06944; EC 3.6.5.-]
* POT1 (QC763_0066430): 3-ketoacyl-CoA thiolase with broad chain length specificity [K07513; EC 2.3.1.16]
* FAT1_1 (QC763_213990): solute carrier family 27 (fatty acid transporter), member 1/4 [K08745; EC 6.2.1.-]
* FAT1_2 (QC763_504700): solute carrier family 27 (fatty acid transporter), member 1/4 [K08745; EC 6.2.1.-]
* SBH1 (QC763_103880): protein transport protein SEC61 subunit beta [K09481]
* PEX4 (QC763_109240): peroxin-4 [K10689; EC 2.3.2.23]
* SEC61 (QC763_206490): protein transport protein SEC61 subunit alpha [K10956]
* RIM20 (QC763_500130): programmed cell death 6-interacting protein [K12200]
* SPS19 (QC763_301660): 2,4-dienoyl-CoA reductase [(3E)-enoyl-CoA-producing], peroxisomal [K13237; EC 1.3.1.124]
* ECI1 (QC763_705440): Delta3-Delta2-enoyl-CoA isomerase [K13239; EC 5.3.3.8]
* QC763_121920: hypothetical protein [K13335]
* PEX3 (QC763_708080): peroxin-3 [K13336]
* PEX19 (QC763_210100): peroxin-19 [K13337]
* PEX1 (QC763_106740): peroxin-1 [K13338; EC 3.6.4.-]
* PEX6 (QC763_109330): peroxin-6 [K13339; EC 3.6.4.-]
* PEX7 (QC763_603500): peroxin-7 [K13341]
* PEX5 (QC763_118440): peroxin-5 [K13342]
* PEX14 (QC763_408910): peroxin-14 [K13343]
* PEX13 (QC763_104570): peroxin-13 [K13344]
* PEX12 (QC763_303790): peroxin-12 [K13345]
* PEX10 (QC763_104170): peroxin-10 [K13346; EC 2.3.2.27]
* QC763_604690: hypothetical protein [K13354]
* ANT1 (QC763_705780): ADP/ATP carrier protein [K13354]
* QC763_707070: uncharacterized protein [K13354]
* aat2 (QC763_301780): aspartate aminotransferase, cytoplasmic [K14454; EC 2.6.1.1]
* FOX2 (QC763_123790): multifunctional beta-oxidation protein [K14729; EC 4.2.1.-, 1.1.1.-]
* DNM1 (QC763_112670): dynamin 1-like protein [K17065; EC 3.6.5.5]
* YOP1 (QC763_205730): receptor expression-enhancing protein 5/6 [K17279]
* FIS1 (QC763_303970): mitochondrial fission 1 protein [K17969]
* MDV1 (QC763_601780): mitochondrial division protein 1 [K17970]
* QC763_213030: uncharacterized protein [K22133; EC 6.2.1.8]
* QC763_114530: hypothetical protein [K22139]

The pathway described above: Peroxisome - yeast - Podospora pseudopauciseta
KEGG pathway ppsp04149
Class: Cellular Processes > Transport and catabolism
